One subsystem of EMBL GEMs Kutzneria albida DSM 43870, a genome-scale metabolic model of Kutzneria albida DSM 43870: 5 reactions and 2 genes.
The model file names no subsystems; reactions are grouped by the subsystem or pathway that their identifiers have in BiGG, VMH, KEGG or MetaCyc, so a group may be only a fragment of its pathway.

1. 3  nucleotidase  3  AMP, EC 3.1.3.6
   H2O + 3'-AMP → Adenosine + Phosphate  (cytosol)
   Genes: WP_081789327.1

2. 3  nucleotidase  3  UMP, EC 3.1.3.6
   H2O + 3'-UMP → Phosphate + Uridine  (cytosol)
   Genes: WP_081789327.1

3. 3  nucleotidase  3  cMP, EC 3.1.3.6
   H2O + 3'-cmp → Cytidine + Phosphate  (cytosol)
   Genes: WP_081789327.1

4. 3  nucleotidase  guanosine 3  phosphate, EC 3.1.3.6
   H2O + 3'-GMP → Guanosine + Phosphate  (cytosol)
   Genes: WP_081789327.1

5. Uricase, EC 1.7.3.3
   2 H2O + O2 + Urate → Allantoin + CO2 + Hydrogen peroxide  (cytosol)
   Genes: WP_025357899.1

Subsystem: Nucleotides and nucleic acids